L-serine biosynthesis in Falsiroseomonas algicola

Class: Amino-acid biosynthesis. Proteins placed by automatic annotation (unreviewed entries).

Sub-pathway: L-serine from 3-phospho-D-glycerate
Step 1 of 3: phosphoglycerate dehydrogenase (EC 1.1.1.95); 2-oxoglutarate reductase (EC 1.1.1.399). Genes: serA (G3576_02590, A0A6M1LF04), G3576_03405 (A0A6M1LFG5)
  (2R)-3-phosphoglycerate + NAD(+) = 3-phosphooxypyruvate + NADH + H(+) [RHEA:12641]
  (R)-2-hydroxyglutarate + NAD(+) = 2-oxoglutarate + NADH + H(+) [RHEA:49612]
Step 2 of 3: phosphoserine transaminase (EC 2.6.1.52). Genes: G3576_03400 (A0A6M1LFF4)
  O-phospho-L-serine + 2-oxoglutarate = 3-phosphooxypyruvate + L-glutamate [RHEA:14329]
Step 3 of 3: phosphoserine phosphatase (EC 3.1.3.3). Genes: serB (G3576_08150, A0A6M1LI65)
  O-phospho-D-serine + H2O = D-serine + phosphate [RHEA:24873]
  O-phospho-L-serine + H2O = L-serine + phosphate [RHEA:21208]
